Pyridoxine 5'-phosphate biosynthesis in Idiomarina loihiensis L2TR

Class: Cofactor biosynthesis. Proteins placed by automatic annotation (unreviewed entries).

Sub-pathway: pyridoxine 5'-phosphate from D-erythrose 4-phosphate
Step 4 of 5: 4-hydroxythreonine-4-phosphate dehydrogenase (EC 1.1.1.262). Genes: pdxA (IL2231, Q5QVN8)
  4-(phosphooxy)-L-threonine + NAD(+) = 3-amino-2-oxopropyl phosphate + CO2 + NADH [RHEA:32275]
